Organism: Algoriphagus sanaruensis. Proteins placed by automatic annotation (unreviewed entries).

Sub-pathway: FAD from FMN
Step 1 of 1: FAD synthase (EC 2.7.7.2); riboflavin kinase (EC 2.7.1.26). Genes: AO498_11370 (A0A142EPI1)
  FMN + ATP + H(+) = FAD + diphosphate [RHEA:17237]
  riboflavin + ATP = FMN + ADP + H(+) [RHEA:14357]

Pathway: FAD biosynthesis (cofactor biosynthesis) in Algoriphagus sanaruensis.
